A KEGG organism pathway
Organism: Tsukamurella sp. PLM1 (Prokaryotes > Bacteria > Actinomycetota > Tsukamurella)
The steps and any description are KEGG's general ones. This genome's genes are matched to them by orthology.

Reaction sequence 1 (genes listed for only part of it)
1. Acetyl-CoA + Oxaloacetate <=> Citrate. Citrate + CoA <=> Acetyl-CoA + H2O + Oxaloacetate (R00351, EC 2.3.3.1). Catalysed by citrate synthase: MTP03_37810, citA (MTP03_07940), MTP03_08010, MTP03_19040, MTP03_19050.
2. Citrate <=> cis-Aconitate. Citrate <=> cis-Aconitate + H2O (R01325, EC 4.2.1.3). Catalysed by aconitate hydratase: MTP03_23290.
3. cis-Aconitate <=> Isocitrate. Isocitrate <=> cis-Aconitate + H2O (R01900, EC 4.2.1.3). Catalysed by aconitate hydratase: MTP03_23290.
4. Isocitrate => Glyoxylate. Isocitrate <=> Succinate + Glyoxylate (R00479, EC 4.1.3.1). Catalysed by isocitrate/methylisocitrate lyase: MTP03_41280.
5. Acetyl-CoA + Glyoxylate <=> (S)-Malate. (S)-Malate + CoA <=> Acetyl-CoA + H2O + Glyoxylate (R00472, EC 2.3.3.9). Catalysed by malate synthase: glcB (MTP03_26030).
6. (S)-Malate <=> Oxaloacetate. Reaction R00342. No gene is listed for this step.

Reaction sequence 2 (genes listed for only part of it)
1. Propanoyl-CoA => (S)-Methylmalonyl-CoA. ATP + Propanoyl-CoA + HCO3- <=> ADP + Orthophosphate + (S)-Methylmalonyl-CoA (R01859, EC 6.4.1.3). Catalysed by propionyl-CoA carboxylase alpha subunit: MTP03_08460; acetyl-CoA/propionyl-CoA/long-chain acyl-CoA carboxylase, biotin carboxylase, biotin carboxyl carrier protein: MTP03_36840; acetyl-CoA/propionyl-CoA carboxylase carboxyl transferase subunit: MTP03_21010; propionyl-CoA/long-chain acyl-CoA carboxylase carboxyl transferase subunit: MTP03_36710; acyl-CoA carboxylase epsilon subunit: MTP03_36720.
2. (S)-Methylmalonyl-CoA => (R)-Methylmalonyl-CoA. Reaction R02765. No gene is listed for this step.
3. (R)-Methylmalonyl-CoA <=> Succinyl-CoA (R00833, EC 5.4.99.2). Catalysed by methylmalonyl-CoA mutase: MTP03_23700, MTP03_23730.

Further reactions
Acetyl-CoA => Acetoacetyl-CoA. 2 Acetyl-CoA <=> CoA + Acetoacetyl-CoA (R00238, EC 2.3.1.16, 2.3.1.9). Catalysed by acetyl-CoA C-acetyltransferase: MTP03_43030, atoB_2 (MTP03_43060), atoB_3 (MTP03_43140), atoB_4 (MTP03_47330), MTP03_02380, MTP03_03200, MTP03_06970, MTP03_13250, MTP03_14650, atoB_1 (MTP03_20480).
2-Phosphoglycolate => Glycolate. 2-Phosphoglycolate + H2O <=> Glycolate + Orthophosphate (R01334, EC 3.1.3.18). Catalysed by phosphoglycolate phosphatase: MTP03_27440.
Glycolate + Oxygen <=> Glyoxylate + Hydrogen peroxide (R00475, EC 1.1.3.15). Catalysed by glycolate dehydrogenase FAD-linked subunit: MTP03_01750.
Hydrogen peroxide => Oxygen. 2 Hydrogen peroxide <=> Oxygen + 2 H2O (R00009, EC 1.11.1.6). Catalysed by catalase: MTP03_04930.
Glycine => L-Serine. 5,10-Methylenetetrahydrofolate + Glycine + H2O <=> Tetrahydrofolate + L-Serine (R00945, EC 2.1.2.1). Catalysed by glycine hydroxymethyltransferase: glyA (MTP03_10850).
Glycine => Ammonia. Glycine + Tetrahydrofolate + NAD+ <=> 5,10-Methylenetetrahydrofolate + Ammonia + CO2 + NADH + H+ (R01221, EC 1.4.1.27). Catalysed by glycine cleavage system P protein (glycine dehydrogenase): gcvP (MTP03_26110); dihydrolipoyl dehydrogenase: MTP03_41340; glycine cleavage system H protein: gcvH (MTP03_26220).
Formate <=> CO2. Formate + NAD+ <=> H+ + CO2 + NADH (R00519, EC 1.17.1.9). Catalysed by formate dehydrogenase: MTP03_09980; formate dehydrogenase major subunit: MTP03_11550; formate dehydrogenase iron-sulfur subunit: MTP03_11560.
2-Oxoglutarate + Glyoxylate => 2-Hydroxy-3-oxoadipate. 2-Hydroxy-3-oxoadipate + CO2 <=> 2-Oxoglutarate + Glyoxylate (R00474, EC 2.2.1.5). Catalysed by multifunctional 2-oxoglutarate metabolism enzyme: MTP03_12660.
Glycolate => Glyoxylate. Glycolate + Acceptor <=> Glyoxylate + Reduced acceptor (R00476, EC 1.1.99.14). Catalysed by glycolate dehydrogenase FAD-linked subunit: MTP03_01750.
L-Glutamate => L-Glutamine. ATP + L-Glutamate + Ammonia <=> ADP + Orthophosphate + L-Glutamine (R00253, EC 6.3.1.2). Catalysed by glutamine synthetase: MTP03_30840, glnA (MTP03_30990), glnA4 (MTP03_33580).
Hydroxypyruvate <=> 2-Hydroxy-3-oxopropanoate (R01394, EC 5.3.1.22). Catalysed by hydroxypyruvate isomerase: MTP03_13600.
D-Glycerate <=> 2-Hydroxy-3-oxopropanoate. D-Glycerate + NAD+ <=> 2-Hydroxy-3-oxopropanoate + NADH + H+ (R01745, EC 1.1.1.60). Catalysed by 2-hydroxy-3-oxopropionate reductase: MTP03_13580.
D-Glycerate <=> 2-Hydroxy-3-oxopropanoate. D-Glycerate + NADP+ <=> 2-Hydroxy-3-oxopropanoate + NADPH + H+ (R01747, EC 1.1.1.60). Catalysed by 2-hydroxy-3-oxopropionate reductase: MTP03_13580.
D-Glycerate => 2-Phospho-D-glycerate. D-Glycerate + ATP <=> 2-Phospho-D-glycerate + ADP (R08572, EC 2.7.1.165). Catalysed by glycerate 2-kinase: glxK (MTP03_13550).
Acetate => Acetyl-CoA. ATP + Acetate + CoA <=> AMP + Diphosphate + Acetyl-CoA (R00235, EC 6.2.1.1). Catalysed by acetyl-CoA synthetase: acsA (MTP03_43950), acs_1 (MTP03_06880), acs_2 (MTP03_11650).
N-Formylderivatives => Formate. Formamide + H2O <=> Formate + Ammonia (R00524, EC 3.5.1.49). Catalysed by formamidase: MTP03_18950.
N-Formylderivatives => Formate. 10-Formyltetrahydrofolate + H2O <=> Formate + Tetrahydrofolate (R00944, EC 3.5.1.10). Catalysed by formyltetrahydrofolate deformylase: purU (MTP03_41140).

Name of this pathway: Glyoxylate and dicarboxylate metabolism - Tsukamurella sp. PLM1
KEGG pathway tsd00630
Class: Metabolism > Carbohydrate metabolism
